Aromatic Acid Breakdown in Halomonas anticariensis FP35 DSM 16096
Subsystem of EMBL GEMs Halomonas anticariensis FP35 DSM 16096, a genome-scale metabolic model of Halomonas anticariensis FP35 DSM 16096. It holds 3 reactions and 3 genes.
The model file names no subsystems; reactions are grouped by the subsystem or pathway that their identifiers have in BiGG, VMH, KEGG or MetaCyc, so a group may be only a fragment of its pathway.

1. HPA permease (3HOXPACt2pp)
   H+ [periplasm] + 3 Hydroxyphenylacetic acid [periplasm] -> H+ [cytosol] + 3 Hydroxyphenylacetic acid [cytosol]
   Genes: WP_016418679.1

2. HPA monooxygenase (3HPAOX), EC 1.14.14.9
   H+ + NADH + O2 + 3 Hydroxyphenylacetic acid -> H2O + NAD+ + 3-4-Dihydroxyphenylacetate  (cytosol)

3. Phenylacetic acid transport via outer membrane porin (PACt1)
   Phenylacetic acid [extracellular space] <-> Phenylacetic acid [periplasm]
   Genes: WP_016417927.1 or WP_016417956.1